Nutrient uptake > sulfur assimilation > sulfate assimilation > ATP sulfurylase (APS)
Tarenaya hassleriana, MapMan bin assignment (PLAZA 5.0)

Identifier: 25.2.1.1
Parent bin: Nutrient uptake > sulfur assimilation > sulfate assimilation

Genes assigned to this bin (6):
THA.LOC104801107, THA.LOC104804720, THA.LOC104805012, THA.LOC104808578, THA.LOC104811388, THA.LOC104824680
